Organism: Domibacillus antri. Proteins placed by automatic annotation (unreviewed entries).

Member: acyl phosphate:glycerol-3-phosphate acyltransferase (EC 2.3.1.275). Genes: plsY (BTO30_13930, A0A1Q8Q2P5)
  an acyl phosphate + sn-glycerol 3-phosphate = a 1-acyl-sn-glycero-3-phosphate + phosphate [RHEA:34075]
Member: phosphate acyltransferase (EC 2.3.1.274). Genes: plsX (BTO30_07805, A0A1Q8Q660)
  a fatty acyl-[ACP] + phosphate = an acyl phosphate + holo-[ACP] [RHEA:42292]

Pathway: phospholipid metabolism (lipid metabolism) in Domibacillus antri.
